Organism: Oryza alta
Source: MapMan bin assignment (PLAZA 5.0)

Genes assigned to this bin (7):
GWHGAZTO010477, GWHGAZTO019980, GWHGAZTO033971, GWHGAZTO062668, GWHGAZTO071641, GWHGAZTO082923, GWHGAZTO082924

MapMan bin: Solute transport > carrier-mediated transport > MFS superfamily > DHA-1 family > metal chelator transporter (TCR)
Identifier: 24.2.2.2.2
Parent bin: Solute transport > carrier-mediated transport > MFS superfamily > DHA-1 family
